Predicted complex CCDC158-CD46-TRIM16-TRIM16L and others
Organism: Homo sapiens
Complex Portal accession: CPX-19819

Components:
1. TRIM16 (E3 ubiquitin-protein ligase TRIM16, UniProt O95361)
2. CD46 (Membrane cofactor protein, UniProt P15529)
3. TRIM16L (Tripartite motif-containing protein 16-like protein, UniProt Q309B1)
4. CCDC158 (Coiled-coil domain-containing protein 158, UniProt Q5M9N0)
5. USP38 (Ubiquitin carboxyl-terminal hydrolase 38, UniProt Q8NB14)

hu.MAP: huMAP3_10671.1
Evidence: machine learning method evidence used in automatic assertion (ECO:0008004)